# Bbs7
Organism: Rattus norvegicus (translated from human by orthology)
Identifier: Q66H90

Regulation collected from pathway and interaction resources:
1. A0A0G2JSI8 regulates transcription of Bbs7 [HTRIdb; PMID 20610535]
2. E2f4 regulates transcription of Bbs7 [HTRIdb; PMID 17531812]
3. Foxp3 regulates transcription of Bbs7 [HTRIdb; PMID 20554955]
4. Binding partners, no direction known: A6HZ05 [HINT, IntAct; PMID 17574030, 22500027, 33961781]; Aldob [Lit-BM-17, SPIKE; PMID 18000879]; Bbs10 [HINT, IntAct; PMID 20080638, 33961781]; Bbs12 [HINT, IntAct; PMID 20080638, 22500027, 33961781]; Bbs2 [HINT, IntAct; PMID 17574030, 20080638, 22500027, 33961781]; Cct2 [HINT, IntAct; PMID 20080638, 22500027]